Tyrosine, Tryptophan, and Phenylalanine Metabolism in Rhodopirellula maiorica SM1
Subsystem of EMBL GEMs Rhodopirellula maiorica SM1, a genome-scale metabolic model of Rhodopirellula maiorica SM1. It holds 18 reactions and 25 genes.
The model file names no subsystems; reactions are grouped by the subsystem or pathway that their identifiers have in BiGG, VMH, KEGG or MetaCyc, so a group may be only a fragment of its pathway.

1. 3-deoxy-D-arabino-heptulosonate 7-phosphate synthetase, EC 2.5.1.54
   D-Erythrose 4-phosphate + H2O + Phosphoenolpyruvate => 2-Dehydro-3-deoxy-D-arabino-heptonate 7-phosphate + Phosphate  (cytosol)
   Genes: WP_008696223.1 or WP_008697943.1 or WP_008708268.1

2. 3-dehydroquinate synthase, EC 4.2.3.4
   2-Dehydro-3-deoxy-D-arabino-heptonate 7-phosphate => 3-Dehydroquinate + Phosphate  (cytosol)
   Genes: WP_008690902.1 or WP_008697278.1

3. 3-dehydroquinate dehydratase, irreversible, EC 4.2.1.10
   3-Dehydroquinate => 3-Dehydroshikimate + H2O  (cytosol)
   Genes: WP_008695490.1

4. Shikimate dehydrogenase, EC 1.1.1.282
   3-Dehydroshikimate + H+ + NADPH <=> NADP+ + Shikimate  (cytosol)
   Genes: WP_008695042.1 or WP_008708933.1

5. Shikimate kinase, EC 2.7.1.71
   ATP + Shikimate => ADP + H+ + Shikimate 5-phosphate  (cytosol)
   Genes: WP_008693261.1

6. 3-phosphoshikimate 1-carboxyvinyltransferase, EC 2.5.1.19
   Phosphoenolpyruvate + Shikimate 5-phosphate <=> 5-O-(1-Carboxyvinyl)-3-phosphoshikimate + Phosphate  (cytosol)
   Genes: WP_008693216.1

7. Chorismate synthase, EC 4.2.3.5
   5-O-(1-Carboxyvinyl)-3-phosphoshikimate => Chorismate + Phosphate  (cytosol)
   Genes: WP_008699770.1

8. Anthranilate synthase, EC 4.1.3.27
   Chorismate + L-Glutamine => Anthranilate + L-Glutamate + H+ + Pyruvate  (cytosol)
   Genes: WP_008699811.1 or (WP_008691647.1 and WP_008699811.1)

9. Anthranilate phosphoribosyltransferase, EC 2.4.2.18
   Anthranilate + 5-Phospho-alpha-D-ribose 1-diphosphate => Diphosphate + N-(5-Phospho-D-ribosyl)anthranilate  (cytosol)
   Genes: WP_008699811.1 or WP_008707660.1

10. Phosphoribosylanthranilate isomerase (irreversible), EC 5.3.1.24
   N-(5-Phospho-D-ribosyl)anthranilate => 1-(2-Carboxyphenylamino)-1-deoxy-D-ribulose 5-phosphate  (cytosol)
   Genes: WP_040763248.1

11. Indole-3-glycerol-phosphate synthase, EC 4.1.1.48
   1-(2-Carboxyphenylamino)-1-deoxy-D-ribulose 5-phosphate + H+ => C'-(3-Indolyl)-glycerol 3-phosphate + CO2 + H2O  (cytosol)
   Genes: WP_008705873.1

12. Tryptophan synthase (indoleglycerol phosphate), EC 4.2.1.20
   C'-(3-Indolyl)-glycerol 3-phosphate => Glyceraldehyde 3-phosphate + Indole  (cytosol)
   Genes: WP_008690100.1

13. Phenylalanine transaminase, EC 2.6.1.9
   2-Oxoglutarate + L-Phenylalanine <=> L-Glutamate + Phenylpyruvate  (cytosol)
   Genes: WP_008690502.1 or WP_008695748.1 or WP_040766818.1 or WP_040769254.1

14. Tyrosine transaminase, EC 2.6.1.1, 2.6.1.5, 2.6.1.57
   2-Oxoglutarate + L-Tyrosine <=> 3-(4-Hydroxyphenyl)pyruvate + L-Glutamate  (cytosol)
   Genes: WP_008690502.1 or WP_008695748.1 or WP_040766818.1 or WP_040769254.1

15. Chorismate mutase, EC 5.4.99.5
   Chorismate => Prephenate  (cytosol)
   Genes: WP_008694378.1 or WP_008697943.1 or WP_040764999.1

16. Prephenate dehydrogenase, EC 1.3.1.12
   NAD+ + Prephenate => 3-(4-Hydroxyphenyl)pyruvate + CO2 + NADH  (cytosol)
   Genes: WP_008699539.1

17. Prephenate dehydratase, EC 4.2.1.91
   H+ + Prephenate => CO2 + H2O + Phenylpyruvate  (cytosol)
   Genes: WP_008694378.1

18. Indole 3 pyruvate decarboxylase, EC 4.1.1.74
   H+ + Indolepyruvate <=> CO2 + Indole 3 acetaldehyde  (cytosol)
   Genes: WP_040767983.1